Glycogen biosynthesis in Flavimobilis soli

Class: Glycan biosynthesis. Proteins placed by automatic annotation (unreviewed entries).

Member: glucose-1-phosphate adenylyltransferase (EC 2.7.7.27). Genes: glgC (ATL41_0484, A0A2A9E9P7)
  alpha-D-glucose 1-phosphate + ATP + H(+) = ADP-alpha-D-glucose + diphosphate [RHEA:12120]
Member: maltokinase (EC 2.7.1.175). Genes: ATL41_2486 (A0A2A9EF94)
  D-maltose + ATP = alpha-maltose 1-phosphate + ADP + H(+) [RHEA:31915]
Other members. Genes: glgB (ATL41_2485, A0A2A9EGG6)
